CDP-diacylglycerol biosynthesis in Gigaspora rosea

Class: Phospholipid metabolism. Proteins placed by automatic annotation (unreviewed entries).

Sub-pathway: CDP-diacylglycerol from sn-glycerol 3-phosphate
Step 3 of 3: phosphatidate cytidylyltransferase (EC 2.7.7.41). Genes: C2G38_2022074 (A0A397UDJ1)
  a 1,2-diacyl-sn-glycero-3-phosphate + CTP + H(+) = a CDP-1,2-diacyl-sn-glycerol + diphosphate [RHEA:16229]

Not placed at a step:
Other members. Genes: C2G38_2224272 (A0A397U0E5)
